Coumarin biosynthesis (via 2-coumarate)

Organism: Medicago truncatula
Source: Plant Reactome R-MTR-1119284; GO: coumarin biosynthetic process (GO:0009805)

Inferred computationally, by protein orthology, from the curated rice pathway; names of forms and residue numbers follow that pathway's proteins.

Parent pathway: Secondary metabolism

Steps:

Step 1. coumarinic acid-beta-D-glucoside+H2O->coumarinate+beta-D-glucose
Equation: coumarinic acid-beta-D-glucoside + H2O => coumarinate + beta-D-glucose
Location: cytosol
Enzyme or catalyst: Homologues of Os3bglu7 - beta-glucosidase (LOC_OS03G49600.1), beta-glucosidase activity (EC 3.2.1.21)
Where:
  coumarinic acid-beta-D-glucoside = 2-(beta-D-glucosyloxy)-cis-cinnamic acid
  coumarinate = 2-(beta-D-glucosyloxy)-cis-cinnamate
  beta-D-glucose = D-glucopyranose
  Homologues of Os3bglu7 - beta-glucosidase (LOC_OS03G49600.1) = any of LOC25480320, LOC25480321

Genes (2): LOC25480320, LOC25480321